Organism: Eragrostis curvula
Source: MapMan bin assignment (PLAZA 5.0)

Genes assigned to this bin (1):
- EJB05_33528

MapMan bin: Lipid metabolism > fatty acid biosynthesis > acetyl-CoA generation > plastidial pyruvate dehydrogenase complex > dihydrolipoamide dehydrogenase component E3
Identifier: 5.1.2.2.3
Parent bin: Lipid metabolism > fatty acid biosynthesis > acetyl-CoA generation > plastidial pyruvate dehydrogenase complex
